RNA polymerase - Apaloderma vittatum (bar-tailed trogon)
KEGG pathway avit03020
Organism: Apaloderma vittatum (bar-tailed trogon) (Eukaryotes > Animals > Birds > other Telluraves)
The steps and any description are KEGG's general ones. This genome's genes are matched to them by orthology.
Only part of this genome's gene assignments is listed here.
Class: Genetic Information Processing > Transcription

Genes:
  POLR1A (104267130): DNA-directed RNA polymerase I subunit RPA1 [K02999; EC 2.7.7.6]
  POLR1B (104267143): DNA-directed RNA polymerase I subunit RPA2 [K03002; EC 2.7.7.6]
  POLR1F (104267507): DNA-directed RNA polymerase I subunit RPA43 [K03004]
  POLR1E (104269117): DNA-directed RNA polymerase I subunit RPA49 [K03005]
  POLR2J (104267623): DNA-directed RNA polymerase II subunit RPB11-a [K03008]
  POLR2K (104269247): DNA-directed RNA polymerases I, II, and III subunit RPABC4 [K03009]
  POLR2B (104267589): DNA-directed RNA polymerase II subunit RPB2 [K03010; EC 2.7.7.6]
  POLR2C (104273282): DNA-directed RNA polymerase II subunit RPB3 [K03011]
  POLR2D (104267359): DNA-directed RNA polymerase II subunit RPB4 [K03012]
  POLR2F (104277243): DNA-directed RNA polymerases I, II, and III subunit RPABC2 [K03014]
  POLR2H (104267676): DNA-directed RNA polymerases I, II, and III subunit RPABC3 isoform X1 [K03016]
  POLR3A (104267214): DNA-directed RNA polymerase III subunit RPC1 [K03018; EC 2.7.7.6]
  104280484: DNA-directed RNA polymerases I and III subunit RPAC2-like [K03020]
  POLR3G (104268440): DNA-directed RNA polymerase III subunit RPC7 [K03024]
  POLR3F (104272691): DNA-directed RNA polymerase III subunit RPC6 [K03025]
  POLR1C (104279740): DNA-directed RNA polymerases I and III subunit RPAC1 [K03027]
  POLR3E (104276050): DNA-directed RNA polymerase III subunit RPC5 isoform X1 [K14721]
  POLR2M (104277027): protein GRINL1A [K21987]
  CRCP (104270192): DNA-directed RNA polymerase III subunit RPC9 [K25304]
